Organism: Petunia axillaris
Source: MapMan bin assignment (PLAZA 5.0)

Genes assigned to this bin (1):
- Peaxi162Scf00205g00121

MapMan bin: Cell wall organisation > cell wall proteins > hydroxyproline-rich glycoprotein activities > extensin activities > extensin glycosylation > extensin serine O-alpha-galactosyltransferase
Identifier: 21.4.1.3.3.1
Parent bin: Cell wall organisation > cell wall proteins > hydroxyproline-rich glycoprotein activities > extensin activities > extensin glycosylation
